# Protein translocation > nucleus > nucleocytoplasmic transport > nuclear pore complex (NPC) > inner ring > scaffold nucleoporin (CPR5)

Organism: Populus trichocarpa
Source: MapMan bin assignment (PLAZA 5.0)

Genes assigned to this bin (2):
- LOC18100982 (protein CPR-5)
- LOC7477124 (protein CPR-5)

Identifier: 23.5.1.1.2.4
Parent bin: Protein translocation > nucleus > nucleocytoplasmic transport > nuclear pore complex (NPC) > inner ring
